Organism: Zobellella endophytica. Proteins placed by automatic annotation (unreviewed entries).

Sub-pathway: CMP-3-deoxy-D-manno-octulosonate from 3-deoxy-D-manno-octulosonate and CTP
Step 1 of 1: 3-deoxy-manno-octulosonate cytidylyltransferase (EC 2.7.7.38). Genes: kdsB (C7H85_09325, A0A2P7R5T7)
  3-deoxy-alpha-D-manno-oct-2-ulosonate + CTP = CMP-3-deoxy-beta-D-manno-octulosonate + diphosphate [RHEA:23448]

Pathway: CMP-3-deoxy-D-manno-octulosonate biosynthesis (nucleotide-sugar biosynthesis) in Zobellella endophytica.
